A KEGG organism pathway
Organism: Priestia filamentosa (Prokaryotes > Bacteria > Bacilli > Priestia)
Projected from a reference pathway through KEGG orthologs, so not all of it need apply to this organism.

[Genes]
* BEH_23110: undecaprenyl-phosphate alpha-N-acetylglucosaminyl 1-phosphate transferase [K02851; EC 2.7.8.33, 2.7.8.35]
* BEH_00590: serine O-acetyltransferase [K00640; EC 2.3.1.30]

This pathway is Exopolysaccharide biosynthesis - Priestia filamentosa.
KEGG pathway beo00543
Class: Metabolism > Glycan biosynthesis and metabolism
